map04900 - Tenebrio molitor (yellow mealworm)
KEGG pathway tmol04900
Organism: Tenebrio molitor (yellow mealworm) (Eukaryotes > Animals > Insects > Coleoptera)
Projected from a reference pathway through KEGG orthologs, so not all of it need apply to this organism.
Only part of this genome's gene assignments is listed here.

Genes:
  138139253: sepiapterin reductase [K00072; EC 1.1.1.153]
  Dhpr (138139772): dihydropteridine reductase [K00357; EC 1.5.1.34]
  ple (138138467): tyrosine 3-monooxygenase [K00501; EC 1.14.16.2]
  Pi3K92E (138127417): phosphatidylinositol-4,5-bisphosphate 3-kinase catalytic subunit alpha/beta/delta [K00922; EC 2.7.1.153]
  138132674: lipase 1-like [K01052; EC 3.1.1.13]
  138133941: lipase member K-like [K01052; EC 3.1.1.13]
  138136391: neuroendocrine convertase 1-like [K01359; EC 3.4.21.93]
  Pu (138122283): GTP cyclohydrolase IA [K01495; EC 3.5.4.16]
  purple (138128158): 6-pyruvoyltetrahydropterin/6-carboxytetrahydropterin synthase [K01737; EC 4.2.3.12, 4.1.2.50]
  Pi3K21B (138140043): phosphoinositide-3-kinase regulatory subunit alpha/beta/delta [K02649]
  138133761: glycogen synthase kinase 3 beta [K03083; EC 2.7.11.26]
  138123237: heat shock protein 70 A1-like [K03283]
  138123286: heat shock protein 68-like [K03283]
  138123287: major heat shock 70 kDa protein Ba-like [K03283]
  138124211: heat shock protein 70 A1-like [K03283]
  138124885: heat shock protein 68-like [K03283]
  138126850: heat shock 70 kDa protein cognate 4-like [K03283]
  138132656: heat shock 70 kDa protein cognate 4-like [K03283]
  138133050: heat shock 70 kDa protein cognate 4-like [K03283]
  138133476: uncharacterized protein [K03283]
  138133583: heat shock 70 kDa protein 1-like [K03283]
  138133659: uncharacterized protein [K03283]
  138134105: heat shock 70 kDa protein 1A-like isoform X1 [K03283]
  138134108: heat shock cognate 71 kDa protein-like [K03283]
  138134270: heat shock 70 kDa protein cognate 4-like [K03283]
  Hsc70-2 (138134516): (RefSeq) heat shock 70 kDa protein cognate 2 [K03283]
  138137518: heat shock 70 kDa protein cognate 4 [K03283]
  138139166: heat shock protein 68-like [K03283]
  Hsp83 (138130460): (RefSeq) heat shock protein 83 [K04079]
  138130015: adrenergic receptor alpha-1B [K04136]
  Dop2R (138134101): dopamine receptor D2 [K04145]
  138122599: follicle-stimulating hormone receptor-like isoform X1 [K04249]
  Dsor1 (138139803): mitogen-activated protein kinase kinase 1 [K04368; EC 2.7.12.2]
  rl (138126695): mitogen-activated protein kinase 1/3 [K04371; EC 2.7.11.24]
  crc (138141527): (RefSeq) activating transcription factor of chaperone [K04374]
  hop (138123282): Janus kinase 2 [K04447; EC 2.7.10.2]
  138132566: transcription factor Jra-like [K04448]
  Jra (138132856): (RefSeq) transcription factor Jra [K04448]
  Akt (138133982): RAC serine/threonine-protein kinase [K04456; EC 2.7.11.1]
  nej (138134131): (RefSeq) CREB-binding protein isoform X1 [K04498; EC 2.3.1.48]
  Med (138140342): mothers against decapentaplegic homolog 4 [K04501]
  138132807: G1/S-specific cyclin-D1 [K04503]
  Galphao (138124524): guanine nucleotide-binding protein G(o) subunit alpha [K04534]
  Gbeta13F (138129310): guanine nucleotide-binding protein G(I)/G(S)/G(T) subunit beta-1 [K04536]
  Gbeta5 (138124007): guanine nucleotide-binding protein subunit beta-5 [K04539]
  Ggamma30A (138139471): guanine nucleotide-binding protein G(I)/G(S)/G(O) subunit gamma-13 [K04547]
  138126529: diuretic hormone receptor-like isoform X1 [K04578]
  Galphai (138139919): guanine nucleotide-binding protein G(i) subunit alpha [K04630]
  138135877: guanine nucleotide-binding protein G(q) subunit alpha [K04634]
  sax (138122931): activin receptor type-1 [K04675; EC 2.7.11.30]
  138140486: voltage-dependent calcium channel L type alpha-1D [K04851]
  138138928: voltage-dependent calcium channel T type alpha-1G [K04854]
  slo (138137183): potassium large conductance calcium-activated channel subfamily M alpha member 1 [K04936]
  Trpgamma (138133366): transient receptor potential cation channel subfamily C member 4 [K04967]
  138133465: transient receptor potential cation channel subfamily C member 4 [K04967]
  138132864: gamma-aminobutyric acid receptor subunit alpha [K05175]
  Grd (138133276): gamma-aminobutyric acid receptor subunit alpha [K05175]
  Rdl (138123146): gamma-aminobutyric acid receptor subunit beta [K05181]
  Lcch3 (138132866): gamma-aminobutyric acid receptor subunit beta [K05181]
  138123046: glutamate receptor 3 [K05199]
  Nmdar1 (138126490): glutamate receptor ionotropic, NMDA 1 [K05208]
  Nmdar2 (138122976): glutamate receptor ionotropic, NMDA 2B [K05210]
  138126270: glutamate receptor ionotropic, NMDA 3A [K05213]
  138135216: insulin-like growth factor 1 [K05459]
  norpA (138132944): phosphatidylinositol phospholipase C, beta [K05858; EC 3.1.4.11]
  Plc21C (138133365): phosphatidylinositol phospholipase C, beta [K05858; EC 3.1.4.11]
  CrebB (138127269): (RefSeq) cyclic AMP-responsive element-binding protein 1 isoform X1 [K05870]
  HDAC1 (138125663): histone deacetylase 1/2 [K06067; EC 3.5.1.98]
  Hsl (138134066): hormone-sensitive lipase [K07188; EC 3.1.1.79]
  SREBP (138132532): (RefSeq) sterol regulatory element-binding protein 1 [K07197]
  Tor (138138822): serine/threonine-protein kinase mTOR [K07203; EC 2.7.11.1]
  rut (138126039): adenylate cyclase 1 [K08041; EC 4.6.1.1]
  Adcy2 (138122320): adenylate cyclase 2 [K08042; EC 4.6.1.1]
  Ac3 (138131085): adenylate cyclase 3 [K08043; EC 4.6.1.1]
  138130067: adenylate cyclase 5 [K08045; EC 4.6.1.1]
  Ac13E (138134207): adenylate cyclase 9 [K08049; EC 4.6.1.1]
  kar (138134613): MFS transporter, MCT family, solute carrier family 16 (monocarboxylic acid transporters), member 10 [K08187]
  Hr38 (138130790): (RefSeq) probable nuclear hormone receptor HR38 [K08558]
  CrebA (138137479): (RefSeq) cyclic AMP response element-binding protein A [K09048]
  138140274: cyclic AMP-responsive element-binding protein 3-like protein 1 [K09048]
  138130683: GATA-binding factor A-like isoform X1 [K09183]
  138131593: transcription factor GATA-4-like isoform X1 [K09183]
  sr (138134690): (RefSeq) uncharacterized protein sr isoform X1 [K09203]
  scro (138123606): (RefSeq) homeobox protein Nkx-2.1 [K09342]
  Lim3 (138131975): (RefSeq) LIM\/homeobox protein Lhx3 isoform X1 [K09374]
  138131101: forkhead box protein L2-like isoform X1 [K09405]
  Stat92E (138131308): (RefSeq) signal transducer and activator of transcription 5B isoform X1 [K11224]
  tai (138131433): nuclear receptor coactivator 2 [K11255]
  138136666: 17beta-estradiol 17-dehydrogenase / 3alpha(17beta)-hydroxysteroid dehydrogenase (NAD+) / 3-oxoacyl-[acyl-carrier protein] reductase alpha subunit [K13370; EC 1.1.1.62, 1.1.1.239]
  Duox (138127848): dual oxidase [K13411; EC 1.6.3.1, 1.11.1.-]
  138140258: dual oxidase [K13411; EC 1.6.3.1, 1.11.1.-]
  put (138136204): activin receptor type-2B [K13596; EC 2.7.11.30]
  138126402: protein peste-like isoform X1 [K13885]
  138126859: protein peste-like [K13885]
  138134803: scavenger receptor class B member 1 [K13885]
  MED1 (138138715): mediator of RNA polymerase II transcription subunit 1 [K15144]
  MED14 (138136776): mediator of RNA polymerase II transcription subunit 14 [K15156]
  chico (138138035): insulin receptor substrate 1 [K16172]
  138134139: patatin-like phospholipase domain-containing protein 2 [K16816; EC 3.1.1.3]
  grn (138125420): GATA-binding factor C-like [K17894]
  Actbeta (138129179): inhibin beta B chain [K22687]
  Smox (138122882): mothers against decapentaplegic homolog 3 [K23605]
